A KEGG organism pathway
Organism: Maribacter hydrothermalis (Prokaryotes > Bacteria > Bacteroidota > Maribacter)
Derived from the reference map by orthology, which does not show that the pathway is active here.

## Reactions
  Benzonitrile => Benzoate. Benzonitrile + 2 H2O <=> Benzoate + Ammonia (R05591, EC 3.5.5.1). Catalysed by nitrilase: BTR34_17240, BTR34_00830.
  Benzamide => Benzoate. Benzamide + H2O <=> Benzoate + Ammonia (R05590, EC 3.5.1.4). Catalysed by amidase: BTR34_03055.

The pathway described above: Aminobenzoate degradation - Maribacter hydrothermalis
KEGG pathway mart00627
Class: Metabolism > Xenobiotics biodegradation and metabolism
